KDO(2)-lipid A biosynthesis in Trinickia violacea

Class: Glycolipid biosynthesis. Proteins placed by automatic annotation (unreviewed entries).

Other members. Genes: acpP (FAZ95_15720, A0A4P8IT45)
